TXK
Organism: Homo sapiens
Evidence: text mining, prediction, high-throughput screens or automatic expansion of pathway diagrams; not curated as such by hand
Identifier: P42681
Protein name: Tyrosine-protein kinase TXK

Text-mined or predicted regulation:
IGF1R (Insulin-like growth factor 1 receptor) acts on TXK [NetworKIN; PMID 17570479]
LYN (Tyrosine-protein kinase Lyn) acts on TXK [NetworKIN; PMID 17570479]
Transcription factors without a cited paper, each regulates transcription of TXK: CEBPA, CTCF, FOXA1, GATA2, GATA3, SPI1, STAT1, TFAP2C [PAZAR, DoRothEA confidence D]; HNF1B, KLF6 [ReMap, DoRothEA confidence D]
Phosphorylation at Tyr420 by IGF1R [KEA; PMID 17570479]; LYN [KEA; PMID 17570479]